A0A8I6A7N6
Organism: Rattus norvegicus (translated from human by orthology)
Identifier: A0A8I6A7N6

Regulation collected from pathway and interaction resources:
- Binding partners, no direction known: A0A0G2JUH9 [HuRI, IntAct; PMID 21516116, 25416956, 32296183]; A0A0G2K8J9 [HuRI, IntAct; PMID 25416956, 32296183]; A0A8I5ZTU1 [HuRI, IntAct; PMID 25416956, 32296183]; A6HQV7 [HuRI, IntAct; PMID 25416956, 32296183]; A6IXV7 [HuRI, IntAct; PMID 25416956, 32296183]; Brd4 [HINT, IntAct; PMID 33961781, 35016035]; Cep55 [HuRI, IntAct; PMID 25416956, 32296183]; Cog6 [HuRI, IntAct; PMID 27107012, 32296183]; Exosc8 [HuRI, IntAct; PMID 25416956, 32296183]; Fhl3 [HuRI, IntAct; PMID 25416956, 31515488, 32296183]; Fsd2 [HuRI, IntAct; PMID 25416956, 32296183]; Kpna3 [HINT, HuRI, IntAct; PMID 35016035, 32296183]; Krt31 [HuRI, IntAct; PMID 25416956, 32296183]; Krt33a [HuRI, IntAct; PMID 25416956, 32296183]; Krt40 [HuRI, IntAct; PMID 25416956, 32296183]; Ldoc1 [HuRI, IntAct; PMID 25416956, 32296183]; Mid2 [HuRI, IntAct; PMID 25416956, 32296183]; Pstpip1 [HuRI, IntAct; PMID 25416956, 32296183]; Traf2 [HuRI, IntAct; PMID 25416956, 32296183]; Trim23 [HuRI, InnateDB, IntAct; PMID 25416956, 32296183]; Zfp212 [HuRI, IntAct; PMID 25416956, 31515488, 32296183]